One subsystem of AGORA2 Clostridium papyrosolvens DSM 2782, a genome-scale metabolic model of Clostridium papyrosolvens DSM 2782, version 2.01: 4 reactions and 3 genes.

reaction | equation | compartment | EC | gene rule | PMID
Myo-Inositol 1-Phosphatase | H2O + 1D-myo-inositol 1-phosphate(2-) => myo-inositol + phosphate | cytosol | 3.1.3.25 | CPAP_RS16510 | -
inositol 2 dehydrogenase | myo-inositol + NAD+ => 2-Inosose + H+ + NADH | cytosol | 1.1.1.18 | CPAP_RS14510 or CPAP_RS00535 | -
Myo-Inositol 3-Phosphatase | H2O + 1D-myo-inositol 3-phosphate(2-) => myo-inositol + phosphate | cytosol | 3.1.3.25 | CPAP_RS16510 | -
Myo-Inositol 4-Phosphatase | H2O + 1D-myo-inositol 4-phosphate(2-) => myo-inositol + phosphate | cytosol | 3.1.3.25 | CPAP_RS16510 | -

Subsystem: Inositol phosphate metabolism